# Vesicle trafficking > post-Golgi trafficking > clathrin coated vesicle (CCV) machinery > TPLATE cargo co-adaptor complex

Organism: Lupinus albus
Source: MapMan bin assignment (PLAZA 5.0)

Vesicle trafficking > post-Golgi trafficking > clathrin coated vesicle (CCV) machinery > TPLATE cargo co-adaptor complex > component TPLATE (1):
- Lalb_Chr14g0363091

Vesicle trafficking > post-Golgi trafficking > clathrin coated vesicle (CCV) machinery > TPLATE cargo co-adaptor complex > component TML (1):
- Lalb_Chr12g0199381

Vesicle trafficking > post-Golgi trafficking > clathrin coated vesicle (CCV) machinery > TPLATE cargo co-adaptor complex > component LOLITA (2):
Lalb_Chr22g0350881, Lalb_Chr04g0262431

Vesicle trafficking > post-Golgi trafficking > clathrin coated vesicle (CCV) machinery > TPLATE cargo co-adaptor complex > component TWD40 (6):
Lalb_Chr09g0323051, Lalb_Chr16g0388361, Lalb_Chr16g0388371, Lalb_Chr09g0323031, Lalb_Chr15g0077831, Lalb_Chr18g0046271

Vesicle trafficking > post-Golgi trafficking > clathrin coated vesicle (CCV) machinery > TPLATE cargo co-adaptor complex > component TASH3 (1):
- Lalb_Chr05g0223831

Vesicle trafficking > post-Golgi trafficking > clathrin coated vesicle (CCV) machinery > TPLATE cargo co-adaptor complex > component CAP1/ECA4 (3):
- Lalb_Chr08g0244101
- Lalb_Chr11g0063691
- Lalb_Chr12g0198061

Vesicle trafficking > post-Golgi trafficking > clathrin coated vesicle (CCV) machinery > TPLATE cargo co-adaptor complex > component EH (3):
Lalb_Chr04g0246921, Lalb_Chr11g0061511, Lalb_Chr23g0265681

Identifier: 22.3.1.7
Parent bin: Vesicle trafficking > post-Golgi trafficking > clathrin coated vesicle (CCV) machinery
Child terms with annotated genes: Vesicle trafficking > post-Golgi trafficking > clathrin coated vesicle (CCV) machinery > TPLATE cargo co-adaptor complex > component TPLATE (1); Vesicle trafficking > post-Golgi trafficking > clathrin coated vesicle (CCV) machinery > TPLATE cargo co-adaptor complex > component TML (1); Vesicle trafficking > post-Golgi trafficking > clathrin coated vesicle (CCV) machinery > TPLATE cargo co-adaptor complex > component LOLITA (2); Vesicle trafficking > post-Golgi trafficking > clathrin coated vesicle (CCV) machinery > TPLATE cargo co-adaptor complex > component TWD40 (6); Vesicle trafficking > post-Golgi trafficking > clathrin coated vesicle (CCV) machinery > TPLATE cargo co-adaptor complex > component TASH3 (1); Vesicle trafficking > post-Golgi trafficking > clathrin coated vesicle (CCV) machinery > TPLATE cargo co-adaptor complex > component CAP1/ECA4 (3); Vesicle trafficking > post-Golgi trafficking > clathrin coated vesicle (CCV) machinery > TPLATE cargo co-adaptor complex > component EH (3)
